Lipopolysaccharide biosynthesis in Photorhabdus australis subsp. thailandensis

Class: Bacterial outer membrane biogenesis. Proteins placed by automatic annotation (unreviewed entries).

Member: 3-deoxy-manno-octulosonate-8-phosphatase (EC 3.1.3.45). Genes: kdsC (Ppb6_02468, A0A1C0U390)
  3-deoxy-alpha-D-manno-2-octulosonate-8-phosphate + H2O = 3-deoxy-alpha-D-manno-oct-2-ulosonate + phosphate [RHEA:11500]
Member: 3-deoxy-8-phosphooctulonate synthase (EC 2.5.1.55). Genes: kdsA (Ppb6_03638, A0A1C0TZH7)
  D-arabinose 5-phosphate + phosphoenolpyruvate + H2O = 3-deoxy-alpha-D-manno-2-octulosonate-8-phosphate + phosphate [RHEA:14053]
Member: UDP-glucuronic acid oxidase (UDP-4-keto-hexauronic acid decarboxylating) (EC 1.1.1.305); UDP-4-amino-4-deoxy-L-arabinose formyltransferase (EC 2.1.2.13). Genes: arnA (Ppb6_01454, A0A1C0U645)
  UDP-alpha-D-glucuronate + NAD(+) = UDP-beta-L-threo-pentopyranos-4-ulose + CO2 + NADH [RHEA:24702]
  UDP-4-amino-4-deoxy-beta-L-arabinose + (6R)-10-formyltetrahydrofolate = UDP-4-deoxy-4-formamido-beta-L-arabinose + (6S)-5,6,7,8-tetrahydrofolate + H(+) [RHEA:24706]
Member: UDP-4-amino-4-deoxy-L-arabinose aminotransferase (EC 2.6.1.87). Genes: arnB_2 (Ppb6_01452, A0A1C0U619)
  UDP-4-amino-4-deoxy-beta-L-arabinose + 2-oxoglutarate = UDP-beta-L-threo-pentopyranos-4-ulose + L-glutamate [RHEA:24710]
Member: undecaprenyl-phosphate 4-deoxy-4-formamido-L-arabinose transferase (EC 2.4.2.53). Genes: arnC (Ppb6_01453, A0A1C0U5Y9)
  UDP-4-deoxy-4-formamido-beta-L-arabinose + di-trans,octa-cis-undecaprenyl phosphate = 4-deoxy-4-formamido-alpha-L-arabinopyranosyl di-trans,octa-cis-undecaprenyl phosphate + UDP [RHEA:27722]
Member: 4-deoxy-4-formamido-L-arabinose-phosphoundecaprenol deformylase (EC 3.5.1.n3). Genes: arnD (Ppb6_01455, A0A1C0U635)
  4-deoxy-4-formamido-alpha-L-arabinopyranosyl di-trans,octa-cis-undecaprenyl phosphate + H2O = 4-amino-4-deoxy-alpha-L-arabinopyranosyl di-trans,octa-cis-undecaprenyl phosphate + formate [RHEA:27734]
Member: Kdo2-lipid IVA acyltransferase (EC 2.3.1.241). Genes: htrB (Ppb6_01119, A0A1C0U719)
  an alpha-Kdo-(2->4)-alpha-Kdo-(2->6)-lipid IVA + a fatty acyl-[ACP] = an alpha-Kdo-(2->4)-alpha-Kdo-(2->6)-(acyl)-lipid IVA + holo-[ACP] [RHEA:69396]
Member: acyl-Kdo2-lipid IVA acyltransferase (EC 2.3.1.243). Genes: msbB (Ppb6_04170, A0A1C0TYE8)
  an alpha-Kdo-(2->4)-alpha-Kdo-(2->6)-(acyl)-lipid IVA + a fatty acyl-[ACP] = an alpha-Kdo-(2->4)-alpha-Kdo-(2->6)-lipid A + holo-[ACP] [RHEA:69400]
Member: Kdo2-lipid A phosphotransferase (EC 2.7.4.29). Genes: yeiU (Ppb6_02028, A0A1C0U430)
  an alpha-Kdo-(2->4)-alpha-Kdo-(2->6)-lipid A + di-trans,octa-cis-undecaprenyl diphosphate = an alpha-D-Kdo-(2->4)-alpha-D-Kdo-(2->6)-lipid A 1-diphosphate + di-trans,octa-cis-undecaprenyl phosphate [RHEA:74291]
Other members. Genes: arnF (Ppb6_01458, A0A1C0U5Z1), arnE (Ppb6_01457, A0A1C0U5Z6)
